Fatty acid beta-oxidation in Cohnella luojiensis

Class: Lipid metabolism. Proteins placed by automatic annotation (unreviewed entries).

Member: 3-hydroxyacyl-CoA dehydrogenase (EC 1.1.1.35). Genes: E2980_18475 (A0A4Y8LTG2), E2980_09470 (A0A4Y8M113)
  a (3S)-3-hydroxyacyl-CoA + NAD(+) = a 3-oxoacyl-CoA + NADH + H(+) [RHEA:22432]
